L-proline degradation into L-glutamate in Acidihalobacter prosperus

Class: Amino-acid degradation. Proteins placed by automatic annotation (unreviewed entries).

Sub-pathway: L-glutamate from L-proline
Step 2 of 2: L-glutamate gamma-semialdehyde dehydrogenase (EC 1.2.1.88); proline dehydrogenase (EC 1.5.5.2). Genes: Thpro_020458 (A0A1A6C848)
  L-glutamate 5-semialdehyde + NAD(+) + H2O = L-glutamate + NADH + 2 H(+) [RHEA:30235]
  L-proline + a quinone = (S)-1-pyrroline-5-carboxylate + a quinol + H(+) [RHEA:23784]
